Ipo5
Organism: Mus musculus (translated from human by orthology)
Identifier: Q8BKC5
Protein name: Importin-5

Regulation collected from pathway and interaction resources:
- Ar (Androgen receptor) regulates transcription of Ipo5 [HTRIdb; PMID 20610535]
- Binding partners, no direction known: Gabarap [SPIKE; PMID 20562859]; Gabarapl1 [SPIKE; PMID 20562859]; Gabarapl2 [HINT, IntAct, SPIKE; PMID 20562859, 33961781]; Ran [HINT, HPRD; PMID 27114554, 35271311, 9114010]; Rpl13 [HINT, HPRD; PMID 33961781, 35271311, 9114010]